Organism: Manihot esculenta
Source: MapMan bin assignment (MapMan store resource 540)

Genes assigned to this bin (1):
- LOC110603648 (myosin-2 heavy chain, non muscle)

MapMan bin: Carbohydrate metabolism > starch metabolism > granule initiation > initiation factor (MRC/PII1)
Identifier: 3.2.1.3
Parent bin: Carbohydrate metabolism > starch metabolism > granule initiation
